Phenylalanine metabolism - Neisseria sp. KEM232
KEGG pathway nek00360
Organism: Neisseria sp. KEM232 (Prokaryotes > Bacteria > Betaproteobacteria > Neisseria)
The steps and any description are KEGG's general ones. This genome's genes are matched to them by orthology.
Class: Metabolism > Amino acid metabolism

Reactions
  Phenylpyruvate <=> L-Phenylalanine. L-Phenylalanine + 2-Oxoglutarate <=> Phenylpyruvate + L-Glutamate (R00694, EC 2.6.1.1, 2.6.1.57, 2.6.1.9). Catalysed by aspartate aminotransferase: CGZ77_03780; histidinol-phosphate aminotransferase: CGZ77_01170; aromatic-amino-acid transaminase: CGZ77_00015.
